Methane metabolism - Pirellula sp. SH-Sr6A
KEGG pathway pir00680
Organism: Pirellula sp. SH-Sr6A (Prokaryotes > Bacteria > Planctomycetota > Pirellula)
Projected from a reference pathway through KEGG orthologs, so not all of it need apply to this organism.
Class: Metabolism > Energy metabolism

[Serine biosynthesis, glycerate-3P => serine (module M00020, complete in this genome)]
1) 3-Phospho-D-glycerate => 3-Phosphonooxypyruvate. 3-Phospho-D-glycerate + NAD+ <=> 3-Phosphonooxypyruvate + NADH + H+ (R01513, EC 1.1.1.95). Catalysed by D-3-phosphoglycerate dehydrogenase / 2-oxoglutarate reductase: serA (VN12_14890).
2) 3-Phosphonooxypyruvate => O-Phospho-L-serine. O-Phospho-L-serine + 2-Oxoglutarate <=> 3-Phosphonooxypyruvate + L-Glutamate (R04173, EC 2.6.1.52). Catalysed by phosphoserine aminotransferase: serC (VN12_14895).
3) O-Phospho-L-serine => L-Serine. O-Phospho-L-serine + H2O <=> L-Serine + Orthophosphate (R00582, EC 3.1.3.3). Catalysed by phosphoserine phosphatase: serB (VN12_27095).

[Formaldehyde assimilation, serine pathway (module M00346, partly present)]
1) Glycine => L-Serine. 5,10-Methylenetetrahydrofolate + Glycine + H2O <=> Tetrahydrofolate + L-Serine (R00945, EC 2.1.2.1). Catalysed by glycine hydroxymethyltransferase: glyA (VN12_00035).
2) L-Serine => Hydroxypyruvate. Reaction R00588. No gene is listed for this step.
3) Hydroxypyruvate => D-Glycerate. Reaction R01388. No gene is listed for this step.
4) D-Glycerate => 2-Phospho-D-glycerate. D-Glycerate + ATP <=> 2-Phospho-D-glycerate + ADP (R08572, EC 2.7.1.165). Catalysed by glycerate 2-kinase: ttuD (VN12_17225).
5) 2-Phospho-D-glycerate <=> Phosphoenolpyruvate. 2-Phospho-D-glycerate <=> Phosphoenolpyruvate + H2O (R00658, EC 4.2.1.11). Catalysed by enolase 1/2/3: eno (VN12_00505).
6) Phosphoenolpyruvate => Oxaloacetate. Orthophosphate + Oxaloacetate <=> H2O + Phosphoenolpyruvate + CO2 (R00345, EC 4.1.1.31). Catalysed by phosphoenolpyruvate carboxylase: ppc (VN12_10145).
7) Oxaloacetate => (S)-Malate. (S)-Malate + NAD+ <=> Oxaloacetate + NADH + H+ (R00342, EC 1.1.1.37). Catalysed by malate dehydrogenase: mdh (VN12_20515).
8) (S)-Malate => L-Malyl-CoA. Reaction R01256. No gene is listed for this step.
9) L-Malyl-CoA => Glyoxylate. Reaction R00473. No gene is listed for this step.
10) Glyoxylate => Glycine. Reaction R00588. No gene is listed for this step.

[Formaldehyde assimilation, ribulose monophosphate pathway (module M00345, partly present)]
1) D-Ribulose 5-phosphate + Formaldehyde <=> D-arabino-Hex-3-ulose 6-phosphate (R05338, EC 4.1.2.43). Catalysed by 3-hexulose-6-phosphate synthase: hxlA (VN12_13465).
2) D-arabino-Hex-3-ulose 6-phosphate => D-Fructose 6-phosphate. Reaction R05339. No gene is listed for this step.
3) D-Fructose 6-phosphate => D-Fructose 1,6-bisphosphate. ATP + D-Fructose 6-phosphate <=> ADP + D-Fructose 1,6-bisphosphate (R00756, EC 2.7.1.11). Catalysed by ATP-dependent phosphofructokinase / diphosphate-dependent phosphofructokinase: pfp (VN12_20940).
4) D-Fructose 1,6-bisphosphate <=> D-Glyceraldehyde 3-phosphate. D-Fructose 1,6-bisphosphate <=> Glycerone phosphate + D-Glyceraldehyde 3-phosphate (R01068, EC 4.1.2.13). Catalysed by fructose-bisphosphate aldolase, class II: fda (VN12_15075).

[Further reactions]
- CO2 => Formylmethanofuran. Formylmethanofuran + 2 Oxidized ferredoxin + H2O <=> Methanofuran + 2 Reduced ferredoxin + CO2 + 2 H+ (R03015, EC 1.2.7.12). Catalysed by formylmethanofuran dehydrogenase subunit A: fhcA (VN12_00235); formylmethanofuran dehydrogenase subunit C: fhcC (VN12_04740).
- Formylmethanofuran => 5-Formyl-5,6,7,8-tetrahydromethanopterin. Formylmethanofuran + 5,6,7,8-Tetrahydromethanopterin <=> Methanofuran + 5-Formyl-5,6,7,8-tetrahydromethanopterin (R03390, EC 2.3.1.101). Catalysed by formylmethanofuran--tetrahydromethanopterin N-formyltransferase: fhcD_1 (VN12_16340), fhcD_2 (VN12_25910).
- 5-Formyl-5,6,7,8-tetrahydromethanopterin <=> 5,10-Methenyltetrahydromethanopterin. 5,10-Methenyltetrahydromethanopterin + H2O <=> 5-Formyl-5,6,7,8-tetrahydromethanopterin + H+ (R03464, EC 3.5.4.27). Catalysed by methenyltetrahydromethanopterin cyclohydrolase: mch (VN12_11975).
- Acetate <=> Acetyl phosphate. ATP + Acetate <=> ADP + Acetyl phosphate (R00315, EC 2.7.2.1). Catalysed by acetate kinase: ackA_1 (VN12_07475), pduW (VN12_10030), ackA_2 (VN12_13515).
- Acetate <=> Acetyl-CoA. ATP + Acetate + CoA <=> AMP + Diphosphate + Acetyl-CoA (R00235, EC 6.2.1.1). Catalysed by acetyl-CoA synthetase: acs (VN12_00700).
- D-Glyceraldehyde 3-phosphate => (5-Formylfuran-3-yl)methyl phosphate. (5-Formylfuran-3-yl)methyl phosphate + Orthophosphate + 2 H2O <=> 2 D-Glyceraldehyde 3-phosphate (R10935, EC 4.2.3.153). Catalysed by (5-formylfuran-3-yl)methyl phosphate synthase: VN12_12075.
- [5-(Aminomethyl)furan-3-yl]methyl diphosphate + gamma-Glutamyltyramine => (4-{4-[2-(gamma-L-Glutamylamino)ethyl]phenoxymethyl}furan-2-yl)methanamine. [5-(Aminomethyl)furan-3-yl]methyl diphosphate + gamma-Glutamyltyramine <=> (4-{4-[2-(gamma-L-Glutamylamino)ethyl]phenoxymethyl}furan-2-yl)methanamine + Diphosphate (R11040, EC 2.5.1.131). Catalysed by (4-(4-[2-(gamma-L-glutamylamino)ethyl]phenoxymethyl)furan-2-yl)methanamine synthase: VN12_07525.
- (2R)-3-Sulfolactate => 3-Sulfopyruvate. (2R)-3-Sulfolactate + NAD+ <=> 3-Sulfopyruvate + NADH + H+ (R07136, EC 1.1.1.37). Catalysed by malate dehydrogenase: mdh.
- L-Serine => 5,10-Methylenetetrahydromethanopterin. L-Serine + 5,6,7,8-Tetrahydromethanopterin <=> 5,10-Methylenetetrahydromethanopterin + Glycine + H2O (R09099, EC 2.1.2.1). Catalysed by glycine hydroxymethyltransferase: glyA.
- 5,10-Methylenetetrahydromethanopterin => 5,10-Methenyltetrahydromethanopterin. 5,10-Methylenetetrahydromethanopterin + NADP+ <=> 5,10-Methenyltetrahydromethanopterin + NADPH (R08059, EC 1.5.1.-). Catalysed by methylenetetrahydrofolate/methylenetetrahydromethanopterin dehydrogenase (NADP+): mtdA (VN12_15785).
- 2-Phospho-D-glycerate <=> 3-Phospho-D-glycerate (R01518, EC 5.4.2.11, 5.4.2.12). Catalysed by 2,3-bisphosphoglycerate-dependent phosphoglycerate mutase: VN12_22025; 2,3-bisphosphoglycerate-independent phosphoglycerate mutase: VN12_07940, VN12_21015.
- Formate => CO2. Formate + NAD+ <=> H+ + CO2 + NADH (R00519, EC 1.17.1.9). Catalysed by formate dehydrogenase iron-sulfur subunit: dmsB (VN12_22090).
- Formylmethanofuran => Formate. Formylmethanofuran + H2O <=> Formate + Methanofuran (R08060, EC 1.2.7.12). Catalysed by formylmethanofuran dehydrogenase subunit A: fhcA; formylmethanofuran dehydrogenase subunit C: fhcC.
- 5,6,7,8-Tetrahydromethanopterin + Formaldehyde => 5,10-Methylenetetrahydromethanopterin. 5,6,7,8-Tetrahydromethanopterin + Formaldehyde <=> 5,10-Methylenetetrahydromethanopterin + H2O (R08058, EC 4.2.1.147). Catalysed by 5,6,7,8-tetrahydromethanopterin hydro-lyase: fae_1 (VN12_03550), fae_2 (VN12_18235).
- Methylamine => N-Methyl-L-glutamate. Methylamine + L-Glutamate <=> Ammonia + N-Methyl-L-glutamate (R01586, EC 2.1.1.21). Catalysed by methylamine---glutamate N-methyltransferase subunit B: VN12_21685.

[Modules complete in this genome]
- Serine biosynthesis, glycerate-3P => serine (M00020)
